# C5-Branched dibasic acid metabolism - Halomonas qinghailakensis
KEGG pathway hqn00660
Organism: Halomonas qinghailakensis (Prokaryotes > Bacteria > other Gammaproteobacteria > Halomonas)
Genes are placed on KEGG's reference pathway by orthology. The organism may not use every step.
Only part of this genome's gene assignments is listed here.
Class: Metabolism > Carbohydrate metabolism

[Isoleucine biosynthesis, pyruvate => 2-oxobutanoate (module M00535, partly present)]
1) Pyruvate => (R)-2-Methylmalate. Reaction R07399.
2) (R)-2-Methylmalate <=> 2-Methylmaleate. (R)-2-Methylmalate <=> 2-Methylmaleate + H2O (R03896, EC 4.2.1.35). Catalysed by 3-isopropylmalate/(R)-2-methylmalate dehydratase large subunit: leuC (M0220_00250); 3-isopropylmalate/(R)-2-methylmalate dehydratase small subunit: leuD (M0220_00245).
3) 2-Methylmaleate <=> D-erythro-3-Methylmalate. 2-Methylmaleate + H2O <=> D-erythro-3-Methylmalate (R03898, EC 4.2.1.35). Catalysed by 3-isopropylmalate/(R)-2-methylmalate dehydratase large subunit: leuC; 3-isopropylmalate/(R)-2-methylmalate dehydratase small subunit: leuD.
4) D-erythro-3-Methylmalate <=> 2-Oxobutanoate. 2-Oxobutanoate + CO2 + NADH + H+ <=> D-erythro-3-Methylmalate + NAD+ (R00994, EC 1.1.1.85). Catalysed by 3-isopropylmalate dehydrogenase: leuB (M0220_00240).

[Further reactions]
* Pyruvate => (S)-2-Acetolactate. (S)-2-Acetolactate + CO2 <=> 2 Pyruvate (R00226, EC 2.2.1.6). Catalysed by acetolactate synthase I/II/III large subunit: M0220_08770; acetolactate synthase I/III small subunit: ilvN (M0220_05345).
* Itaconate <=> Itaconyl-CoA. ATP + Itaconate + CoA <=> ADP + Orthophosphate + Itaconyl-CoA (R02404, EC 6.2.1.5). Catalysed by succinyl-CoA synthetase alpha subunit: sucD (M0220_02755); succinyl-CoA synthetase beta subunit: sucC (M0220_02760).
